MapMan bin: Cell cycle organisation > DNA replication > elongation > DNA polymerase epsilon complex
Species: Oryza alta
Database: MapMan bin assignment (PLAZA 5.0)
Identifier: 13.2.3.3
Parent bin: Cell cycle organisation > DNA replication > elongation
Child terms with annotated genes: Cell cycle organisation > DNA replication > elongation > DNA polymerase epsilon complex > catalytic component POL2/POLE1 (2); Cell cycle organisation > DNA replication > elongation > DNA polymerase epsilon complex > non-catalytic component Dpb2 (2); Cell cycle organisation > DNA replication > elongation > DNA polymerase epsilon complex > non-catalytic component Dpb4 (2)

Cell cycle organisation > DNA replication > elongation > DNA polymerase epsilon complex > catalytic component POL2/POLE1 (2):
GWHGAZTO018646, GWHGAZTO070252

Cell cycle organisation > DNA replication > elongation > DNA polymerase epsilon complex > non-catalytic component Dpb2 (2):
- GWHGAZTO048884
- GWHGAZTO081902

Cell cycle organisation > DNA replication > elongation > DNA polymerase epsilon complex > non-catalytic component Dpb4 (2):
GWHGAZTO052810, GWHGAZTO099196
